Organism: Citrus clementina
Source: MapMan bin assignment (PLAZA 5.0)

Importomer system (13):
- LOC18036891
- LOC18037493
- LOC18047370 (peroxisomal membrane protein PEX14)
- LOC18047378
- LOC18047978 (peroxisomal membrane protein 13)
- LOC18049046
- LOC18051233
- LOC18051901
- LOC18052523 (peroxisomal membrane protein 13)
- LOC18053166
- LOC18054806
- LOC18055321 (protein PEROXIN-4)
- LOC18055937 (protein APEM9)

PEX19 insertion system (4):
- LOC18049975
- LOC18047308
- Ciclev10023945m.g
- LOC18056139

MapMan bin: Protein translocation > peroxisome
Identifier: 23.4
Parent bin: Protein translocation
Child terms with annotated genes: Protein translocation > peroxisome > importomer translocation system (13); Protein translocation > peroxisome > PEX19 insertion system (4)
